# Photosynthesis > photophosphorylation > cytochrome b6/f complex > assembly > CCB cytochrome b6 maturation system (system IV) > assembly factor (CCB4)

Organism: Capsicum annuum
Source: MapMan bin assignment (PLAZA 5.0)

Genes assigned to this bin (1):
- CAN.G25.5

Identifier: 1.1.2.9.1.4
Parent bin: Photosynthesis > photophosphorylation > cytochrome b6/f complex > assembly > CCB cytochrome b6 maturation system (system IV)
